Proline degradation

Organism: Sorghum bicolor
Source: Plant Reactome R-SBI-1119337; GO: L-proline catabolic process (GO:0006562)

Inferred computationally, by protein orthology, from the curated rice pathway; names of forms and residue numbers follow that pathway's proteins.

Parent pathway: Amino acid catabolism

Steps in order:

1. Proline dehydrogenase
Reaction: FAD + L-Pro → FADH2 + 1PYR-5COOH
Compartment: mitochondrial matrix
Catalysed by: LOC8058116, proline dehydrogenase activity (EC 1.5.5.2)
Where:
  L-Pro = L-proline zwitterion
  1PYR-5COOH = (S)-1-pyrroline-5-carboxylate
Next: step 2

2. 1-pyrroline-5-carboxylate dehydrogenase
Reaction: H2O + 1PYR-5COOH [mitochondrial matrix] + NAD+ [mitochondrial matrix] → NADH [mitochondrial matrix] + L-Glu [mitochondrial matrix]
Catalysed by: Aldehyde dehydrogenase [mitochondrial matrix], L-glutamate gamma-semialdehyde dehydrogenase (NAD+) activity (EC 1.2.1.88)
Where:
  L-Glu = L-glutamate(1-)
  Aldehyde dehydrogenase = any of LOC8080995, LOC110430835, LOC110434959, LOC110434633

Members (5): LOC110430835, LOC110434633, LOC110434959, LOC8058116, LOC8080995